L-tryptophan biosynthesis in Desulfurella multipotens

Class: Amino-acid biosynthesis. Proteins placed by automatic annotation (unreviewed entries).

Sub-pathway: L-tryptophan from chorismate
Step 3 of 5: phosphoribosylanthranilate isomerase (EC 5.3.1.24). Genes: trpF (SAMN05660835_00240, A0A1G6I7T6)
  N-(5-phospho-beta-D-ribosyl)anthranilate = 1-(2-carboxyphenylamino)-1-deoxy-D-ribulose 5-phosphate [RHEA:21540]
Step 4 of 5: indole-3-glycerol-phosphate synthase (EC 4.1.1.48). Genes: SAMN05660835_00241 (A0A1G6IA61), SAMN05660835_01036 (A0A1G6MNT7)
  1-(2-carboxyphenylamino)-1-deoxy-D-ribulose 5-phosphate + H(+) = (1S,2R)-1-C-(indol-3-yl)glycerol 3-phosphate + CO2 + H2O [RHEA:23476]
Step 5 of 5: tryptophan synthase (EC 4.2.1.20). Genes: trpB (SAMN05660835_00239, A0A1G6I7P7), SAMN05660835_00238 (A0A1G6I7S7), trpB (SAMN05660835_00670, A0A1G6KS19)
  (1S,2R)-1-C-(indol-3-yl)glycerol 3-phosphate + L-serine = D-glyceraldehyde 3-phosphate + L-tryptophan + H2O [RHEA:10532]
